Adenosylcobalamin biosynthesis in Hephaestia caeni

Class: Cofactor biosynthesis. Proteins placed by automatic annotation (unreviewed entries).

Sub-pathway: adenosylcobalamin from cob(II)yrinate a,c-diamide
Step 2 of 7: corrinoid adenosyltransferase (EC 2.5.1.17). Genes: DFR49_2189 (A0A397P2Z2)
  2 cob(II)alamin + reduced [electron-transfer flavoprotein] + 2 ATP = 2 adenosylcob(III)alamin + 2 triphosphate + oxidized [electron-transfer flavoprotein] + 3 H(+) [RHEA:28671]
  2 cob(II)yrinate a,c diamide + reduced [electron-transfer flavoprotein] + 2 ATP = 2 adenosylcob(III)yrinate a,c-diamide + 2 triphosphate + oxidized [electron-transfer flavoprotein] + 3 H(+) [RHEA:11528]
